Trmo
Organism: Rattus norvegicus (translated from human by orthology)
Evidence: text mining, prediction, high-throughput screens or automatic expansion of pathway diagrams; not curated as such by hand
Identifier: Q4V7E0
Protein name: tRNA (adenine(37)-N6)-methyltransferase

Text-mined or predicted regulation:
1. A6HC66 regulates transcription of Trmo [HTRIdb, PAZAR, DoRothEA confidence D; PMID 19828020]
2. Transcription factors without a cited paper, each regulates transcription of Trmo: A0A8I5ZMQ8 [ENCODE-proximal, PAZAR, DoRothEA confidence D]; A0A8I6AEB9 [ReMap, DoRothEA confidence D]; Atf3, Jun, Jund, Max, Nfe2, Nrf1, Usf2 [ENCODE-proximal]; E2f4, Esr1, Ets1, Fos, Foxa1, Mitf, Spi1, Tfap2c [PAZAR, DoRothEA confidence D]; Gata3 [HOCOMOCO, PAZAR, DoRothEA confidence C]